Styrene degradation - Pseudobacter ginsenosidimutans
KEGG pathway pgo00643
Organism: Pseudobacter ginsenosidimutans (Prokaryotes > Bacteria > Bacteroidota > Pseudobacter)
Derived from the reference map by orthology, which does not show that the pathway is active here.
Class: Metabolism > Xenobiotics biodegradation and metabolism

## Reactions
Homogentisate => 4-Maleylacetoacetate. Homogentisate + Oxygen <=> 4-Maleylacetoacetate (R02519, EC 1.13.11.5). Catalysed by homogentisate 1,2-dioxygenase: FSB84_28660.
3-Vinylcatechol => 2-Hydroxy-6-oxoocta-2,4,7-trienoate. 3-Vinylcatechol + Oxygen <=> 2-Hydroxy-6-oxoocta-2,4,7-trienoate (R05404, EC 1.13.11.2). Catalysed by catechol 2,3-dioxygenase: FSB84_19335.
